Arcobacter sp. DSM 115954

Carbohydrate-active enzymes of this genome, by CAZy family (locus or protein name [GenBank protein]).
Taxonomy ID: 3059424
Lineage: cellular organisms; Bacteria; Pseudomonadati; Campylobacterota; Epsilonproteobacteria; Campylobacterales; Arcobacteraceae; Arcobacter; unclassified Arcobacter
Glycoside Hydrolases (GH) in 7 proteins; GlycosylTransferases (GT) in 26 proteins; Carbohydrate Esterases (CE) in 1 proteins; Carbohydrate-Binding Modules (CBM) in 1 proteins

GH3
  QUR77_01860 [WPD10121.1]
GH17
  QUR77_00270 [WPD09810.1]
GH17+GT2
  QUR77_00645 [WPD09884.1]
GH23
  QUR77_01630 [WPD10076.1]
GH23+CBM50
  QUR77_02470 [WPD10235.1]
GH24
  QUR77_03120 [WPD10364.1]
GH102
  QUR77_07985 [WPD09149.1]
GT2
  QUR77_09605 [WPD09454.1]
  QUR77_07705 [WPD09094.1]
  QUR77_09610 [WPD09455.1]
  QUR77_07725 [WPD09098.1]
  QUR77_07745 [WPD09102.1]
  QUR77_02700 [WPD10280.1]
  QUR77_09655 [WPD09464.1]
  QUR77_09595 [WPD09452.1]
GT4
  QUR77_02125 (fragment) [WPD10168.1]
  QUR77_02120 [WPD10167.1]
  QUR77_09640 [WPD09461.1]
  QUR77_09700 (fragment) [WPD09473.1]
GT9
  QUR77_09670 [WPD09467.1]
  QUR77_09555 (WaaC) [WPD10883.1]
  QUR77_09660 [WPD09465.1]
GT19
  QUR77_07435 (LpxB) [WPD09040.1]
GT28
  QUR77_10155 [WPD09554.1]
GT30
  QUR77_08640 (WaaA) [WPD09273.1]
GT51
  QUR77_09195 [WPD09383.1]
GT119
  QUR77_10720 [WPD09665.1]
  QUR77_10160 [WPD09555.1]
GTnc
  QUR77_02140 (fragment) [WPD10171.1]
  QUR77_02130 (fragment) [WPD10169.1]
  QUR77_07680 (PseG) [WPD09089.1]
  QUR77_02165 [WPD10176.1]
CE11
  QUR77_08140 (LpxC) (fragment) [WPD09179.1]